Organism: Tepidimonas alkaliphilus. Proteins placed by automatic annotation (unreviewed entries).

Sub-pathway: glutathione from L-cysteine and L-glutamate
Step 2 of 2: glutathione synthase (EC 6.3.2.3). Genes: gshB (Talka_00535, A0A554WBB7)
  gamma-L-glutamyl-L-cysteine + glycine + ATP = glutathione + ADP + phosphate + H(+) [RHEA:13557]

Pathway: glutathione biosynthesis (sulfur metabolism) in Tepidimonas alkaliphilus.
